# Carbohydrate-Binding Module family CBM36

CAZy family.
Activities in Family: Modules of approx. 120-130 residues displaying structural similarities to CBM6 modules. The only CBM36 currently characterised, that from Paenbacillus polymyxa xylanase 43A, shows calcium-dependent binding of xylans and xylooligosaccharides. X-ray crystallography shows that there is a direct interaction between calcium and ligand.
3D Structure Status: β-sandwich
Note: Formerly known as X9 modules